A KEGG organism pathway
Organism: Plasmodium chabaudi (Eukaryotes > Protists > Alveolates > Apicomplexans)
The steps and any description are KEGG's general ones. This genome's genes are matched to them by orthology.

[Reaction sequence 1]
Step 1: Pyruvate + Thiamin diphosphate => 2-(alpha-Hydroxyethyl)thiamine diphosphate. Pyruvate + Thiamin diphosphate <=> 2-(alpha-Hydroxyethyl)thiamine diphosphate + CO2 (R00014, EC 1.2.4.1). Catalysed by pyruvate dehydrogenase E1 component subunit alpha: PCHAS_0920600; pyruvate dehydrogenase E1 component subunit beta: PCHAS_1313300.
Step 2: 2-(alpha-Hydroxyethyl)thiamine diphosphate + Enzyme N6-(lipoyl)lysine <=> [Dihydrolipoyllysine-residue acetyltransferase] S-acetyldihydrolipoyllysine + Thiamin diphosphate (R03270, EC 1.2.4.1). Catalysed by pyruvate dehydrogenase E1 component subunit alpha: PCHAS_0920600; pyruvate dehydrogenase E1 component subunit beta: PCHAS_1313300.
Step 3: [Dihydrolipoyllysine-residue acetyltransferase] S-acetyldihydrolipoyllysine <=> Acetyl-CoA + Enzyme N6-(dihydrolipoyl)lysine. Acetyl-CoA + Enzyme N6-(dihydrolipoyl)lysine <=> CoA + [Dihydrolipoyllysine-residue acetyltransferase] S-acetyldihydrolipoyllysine (R02569, EC 2.3.1.12). Catalysed by pyruvate dehydrogenase E2 component (dihydrolipoyllysine-residue acetyltransferase): PCHAS_0505100.
* Alternative to steps 1-3: Pyruvate => Acetyl-CoA. Pyruvate + CoA + NAD+ <=> Acetyl-CoA + CO2 + NADH + H+ (R00209, EC 1.2.1.104). Catalysed by pyruvate dehydrogenase E1 component subunit alpha: PCHAS_0920600; pyruvate dehydrogenase E1 component subunit beta: PCHAS_1313300; dihydrolipoyl dehydrogenase: PCHAS_0724000, PCHAS_1449100; pyruvate dehydrogenase E2 component (dihydrolipoyllysine-residue acetyltransferase): PCHAS_0505100.
Step 4: Enzyme N6-(dihydrolipoyl)lysine <=> Enzyme N6-(lipoyl)lysine. Enzyme N6-(dihydrolipoyl)lysine + NAD+ <=> Enzyme N6-(lipoyl)lysine + NADH + H+ (R07618, EC 1.8.1.4). Catalysed by dihydrolipoyl dehydrogenase: PCHAS_0724000, PCHAS_1449100.

[Further reactions]
* Phosphoenolpyruvate => Oxaloacetate. Orthophosphate + Oxaloacetate <=> H2O + Phosphoenolpyruvate + CO2 (R00345, EC 4.1.1.31). Catalysed by phosphoenolpyruvate carboxylase: PCHAS_1018700.
* Phosphoenolpyruvate => Pyruvate. ATP + Pyruvate <=> ADP + Phosphoenolpyruvate (R00200, EC 2.7.1.40). Catalysed by pyruvate kinase: PCHAS_0520200, PCHAS_1125100.
* Acetyl phosphate => Acetate. Acetyl phosphate + H2O <=> Acetate + Orthophosphate (R00317, EC 3.6.1.7). Catalysed by acylphosphatase: PCHAS_0908200.
* Acetate <=> Acetyl adenylate. ATP + Acetate <=> Diphosphate + Acetyl adenylate (R00316, EC 6.2.1.1). Catalysed by acetyl-CoA synthetase: PCHAS_1126000.
* Acetyl adenylate <=> Acetyl-CoA. Acetyl adenylate + CoA <=> AMP + Acetyl-CoA (R00236, EC 6.2.1.1). Catalysed by acetyl-CoA synthetase: PCHAS_1126000.
* Acetyl-CoA => Acetoacetyl-CoA. 2 Acetyl-CoA <=> CoA + Acetoacetyl-CoA (R00238, EC 2.3.1.9). Catalysed by acetyl-CoA C-acetyltransferase: PCHAS_1317900.
* Acetyl-CoA => Malonyl-CoA. ATP + Acetyl-CoA + HCO3- <=> ADP + Orthophosphate + Malonyl-CoA (R00742, EC 6.4.1.2). Catalysed by acetyl-CoA carboxylase / biotin carboxylase 1: PCHAS_1337400.
* Oxaloacetate <=> Phosphoenolpyruvate. ATP + Oxaloacetate <=> ADP + Phosphoenolpyruvate + CO2 (R00341, EC 4.1.1.49). Catalysed by phosphoenolpyruvate carboxykinase (ATP): PCHAS_1360500.
* Phosphoenolpyruvate => Pyruvate. Nucleoside triphosphate + Pyruvate <=> NDP + Phosphoenolpyruvate (R02320, EC 2.7.1.40). Catalysed by pyruvate kinase: PCHAS_0520200, PCHAS_1125100.
* (S)-Malate <=> Fumarate. (S)-Malate <=> Fumarate + H2O (R01082, EC 4.2.1.2). Catalysed by fumarate hydratase, class I: PCHAS_0828400.
* (S)-Malate <=> Oxaloacetate. (S)-Malate + FAD <=> Oxaloacetate + FADH2 (R01257, EC 1.1.5.4). Catalysed by malate dehydrogenase (quinone): PCHAS_1115900.
* (R)-S-Lactoylglutathione => (R)-Lactate. (R)-S-Lactoylglutathione + H2O <=> Glutathione + (R)-Lactate (R01736, EC 3.1.2.6). Catalysed by hydroxyacylglutathione hydrolase: PCHAS_0606200, PCHAS_1004900.
* (R)-S-Lactoylglutathione <=> Methylglyoxal. (R)-S-Lactoylglutathione <=> Glutathione + Methylglyoxal (R02530, EC 4.4.1.5). Catalysed by lactoylglutathione lyase: PCHAS_0104100, PCHAS_0910400.

[Compounds on the reference map, across all species]
Pyruvate; Acetyl-CoA; Acetate; Oxaloacetate; Succinate; Formate; Thiamin diphosphate; Phosphoenolpyruvate; Malonyl-CoA; Acetaldehyde; Fumarate; (S)-Malate; (S)-Lactate; Acetyl phosphate; (R)-Lactate; Acetoacetyl-CoA; (S)-Lactaldehyde; Ethanol; Methylglyoxal; (R)-Lactaldehyde; (R)-2-Hydroxybutane-1,2,4-tricarboxylate; (R)-2-Ethylmalate; alpha-Isopropylmalate; Acetylenedicarboxylate; (R)-S-Lactoylglutathione; 2-Hydroxyethylenedicarboxylate; 2-(alpha-Hydroxyethyl)thiamine diphosphate; Acetyl adenylate; 2-Propylmalate; Enzyme N6-(lipoyl)lysine; Enzyme N6-(dihydrolipoyl)lysine; [Dihydrolipoyllysine-residue acetyltransferase] S-acetyldihydrolipoyllysine

This pathway is Pyruvate metabolism - Plasmodium chabaudi.
KEGG pathway pcb00620
Class: Metabolism > Carbohydrate metabolism

[Modules complete in this genome]
* Pyruvate oxidation, pyruvate => acetyl-CoA (M00307)

[Related pathways]
* Glycolysis / Gluconeogenesis; Citrate cycle (TCA cycle); Fatty acid biosynthesis; Alanine, aspartate and glutamate metabolism; Glycine, serine and threonine metabolism; Glyoxylate and dicarboxylate metabolism; Propanoate metabolism; Nicotinate and nicotinamide metabolism
